Glycine and Serine Metabolism in Arachidicoccus rhizosphaerae Vu 144
Subsystem of EMBL GEMs Arachidicoccus rhizosphaerae Vu 144, a genome-scale metabolic model of Arachidicoccus rhizosphaerae Vu 144. It holds 8 reactions and 10 genes.
The model file names no subsystems; reactions are grouped by the subsystem or pathway that their identifiers have in BiGG, VMH, KEGG or MetaCyc, so a group may be only a fragment of its pathway.

1. D-serine dehydrogenase (DSERDHr)
   NADP+ + D-Serine <-> 2-Aminomalonate semialdehyde + H+ + NADPH  (cytosol)
   Genes: WP_091396594.1

2. L-serine dehydrogenase (LSERDHr), EC 1.1.1.276
   NADP+ + L-Serine <-> 2-Aminomalonate semialdehyde + H+ + NADPH  (cytosol)
   Genes: WP_091396594.1 or WP_091397791.1

3. Glycine hydroxymethyltransferase, reversible (GHMT2r), EC 2.1.2.1
   L-Serine + 5,6,7,8-Tetrahydrofolate <-> Glycine + H2O + 5,10-Methylenetetrahydrofolate  (cytosol)
   Genes: WP_091398758.1

4. Glycine C-acetyltransferase (GLYAT), EC 2.3.1.37
   Acetyl-CoA + Glycine <-> L-2-Amino-3-oxobutanoate + CoA  (cytosol)
   Genes: WP_091400419.1 or WP_091400966.1

5. Glycerate kinase (GLYCK2), EC 2.7.1.31
   ATP + (R)-Glycerate -> D-Glycerate 2-phosphate + ADP + H+  (cytosol)

6. Phosphoglycerate dehydrogenase (PGCD), EC 1.1.1.95
   3-Phospho-D-glycerate + NAD+ -> 3-Phosphohydroxypyruvate + H+ + NADH  (cytosol)
   Genes: WP_091392083.1 or WP_091393209.1 or WP_091396715.1

7. Phosphoserine transaminase (PSERT), EC 2.6.1.52
   3-Phosphohydroxypyruvate + L-Glutamate -> 2-Oxoglutarate + O-Phospho-L-serine  (cytosol)
   Genes: WP_091398046.1

8. L-serine deaminase (SERD_L), EC 4.3.1.19
   L-Serine -> Ammonium + Pyruvate  (cytosol)
   Genes: WP_091391942.1

Genes: WP_091396594.1, WP_091398758.1, WP_091400419.1, WP_091400966.1, WP_091397791.1, WP_091392083.1, WP_091393209.1, WP_091396715.1, WP_091398046.1, WP_091391942.1